Membrane Lipid Metabolism in Brevefilum fermentans
Subsystem of EMBL GEMs Brevefilum fermentans, a genome-scale metabolic model of Brevefilum fermentans. It holds 15 reactions and 3 genes.
The model file names no subsystems; reactions are grouped by the subsystem or pathway that their identifiers have in BiGG, VMH, KEGG or MetaCyc, so a group may be only a fragment of its pathway.

- 2 Acetyl-CoA ⇌ Acetoacetyl-CoA + CoA in the cytosol. Acetyl-CoA C-acetyltransferase (EC 2.3.1.9), encoded by WP_087863239.1.
- Acetyl-CoA + Tetradecanoyl-CoA (n-C14:0CoA) ⇌ 3-Oxohexadecanoyl-CoA + CoA in the cytosol. Acetyl-CoA C-acyltransferase (tetradecanoyl-CoA) (r) (EC 2.3.1.9), no gene assigned.
- 3-Oxohexadecanoyl-CoA + H+ + NADH ⇌ (S)-3-Hydroxyhexadecanoyl-CoA + NAD+ in the cytosol. 3-hydroxyacyl-CoA dehydrogenase (3-oxohexadecanoyl-CoA) (EC 1.1.1.35), no gene assigned.
- (S)-3-Hydroxyhexadecanoyl-CoA ⇌ H2O + Trans-Hexadec-2-enoyl-CoA in the cytosol. 3-hydroxyacyl-CoA dehydratase (3-hydroxyhexadecanoyl-CoA) (EC 4.2.1.74), no gene assigned.
- Hexadecenoyl-CoA (n-C16:1CoA) ⇌ Trans-Hexadec-2-enoyl-CoA in the cytosol. 3-cis-2-trans-enoyl-CoA isomerase (EC 5.3.3.8), no gene assigned.
- Acetyl-CoA + ATP + Bicarbonate → ADP + H+ + Malonyl-CoA + Phosphate in the cytosol. Acetyl-CoA carboxylase (EC 6.4.1.2), no gene assigned.
- Acyl carrier protein + Malonyl-CoA ⇌ CoA + Malonyl-[acyl-carrier protein] in the cytosol. Malonyl-CoA-ACP transacylase (EC 2.3.1.86), no gene assigned.
- Acetyl-ACP + H+ + Malonyl-[acyl-carrier protein] → Acyl carrier protein + Acetoacetyl-ACP + CO2 in the cytosol. Beta-ketoacyl-ACP synthase (EC 2.3.1.86), encoded by WP_087862226.1.
- Acyl carrier protein + Acetyl-CoA ⇌ Acetyl-ACP + CoA in the cytosol. Acetyl-CoA ACP transacylase (EC 2.3.1.86), encoded by WP_087862226.1.
- Acetyl-CoA + H+ + Malonyl-[acyl-carrier protein] → Acetoacetyl-ACP + CO2 + CoA in the cytosol. Beta-ketoacyl-ACP synthase (2) (EC 2.3.1.180), encoded by WP_087862226.1.
- H+ + Malonyl-[acyl-carrier protein] → Acetyl-ACP + CO2 in the cytosol. Malonyl-ACP decarboxylase (EC 4.1.1.87), encoded by WP_087862226.1.
- FAD + Stearoyl-CoA (n-C18:0CoA) ⇌ FADH2 + Trans-Octadec-2-enoyl-CoA in the cytosol. Acyl-CoA dehydrogenase (octadecanoyl-CoA), no gene assigned.
- Octadecenoyl-CoA (n-C18:1CoA) ⇌ Trans-Octadec-2-enoyl-CoA in the cytosol. 3-cis-2-trans-enoyl-CoA isomerase (EC 5.3.3.8), no gene assigned.
- H2O + 0.02 CDPdiacylglycerol (E coli) → CMP + 2 H+ + 0.02 Phosphatidate (E.coli) in the cytosol. CDP-Diacylglycerol pyrophostatase (Ecoli), no gene assigned.
- CTP + H+ + 0.02 Phosphatidate (E.coli) ⇌ Diphosphate + 0.02 CDPdiacylglycerol (E coli) in the cytosol. CDP-Diacylglycerol synthetase (Ecoli), encoded by WP_087861049.1.

Genes: WP_087863239.1, WP_087862226.1, WP_087861049.1